Mitosis

Organism: Olea europaea var. sylvestris
Source: Plant Reactome R-OES-9640713; GO: mitotic cell cycle (GO:0000278)

Inferred computationally, by protein orthology, from the curated rice pathway; names of forms and residue numbers follow that pathway's proteins.

Part of: Cell cycle
Child pathways:
- G1 phase (followed by: G1/S transition)
- G1/S transition (followed by: S phase)
- S phase

Members (sub-pathways included) (108): OE9A000088, OE9A001575, OE9A007346, OE9A007482, OE9A008242, OE9A008283, OE9A008663, OE9A011026, OE9A011691, OE9A012119, OE9A012418, OE9A012746, OE9A013067, OE9A013960, OE9A014248, OE9A014354, OE9A015256, OE9A016397, OE9A016672, OE9A016738, OE9A017983, OE9A026221, OE9A026472, OE9A026515, OE9A026571, OE9A027452, OE9A029212, OE9A029489, OE9A029705, OE9A030402, OE9A030960, OE9A032912, OE9A033385, OE9A033843, OE9A035910, OE9A036343, OE9A038501, OE9A041536, OE9A045140, OE9A048319, OE9A048657, OE9A048913, OE9A050817, OE9A051170, OE9A051562, OE9A053822, OE9A054596, OE9A055334, OE9A056125, OE9A056453, OE9A058082, OE9A058100, OE9A058162, OE9A058187, OE9A059313, OE9A059662, OE9A061452, OE9A062531, OE9A062830, OE9A064184, OE9A069053, OE9A071857, OE9A072295, OE9A072918, OE9A074007, OE9A074253, OE9A075976, OE9A077892, OE9A079986, OE9A081458, OE9A081675, OE9A081729, OE9A082939, OE9A084875, OE9A085895, OE9A087627, OE9A087791, OE9A088392, OE9A088587, OE9A090710, OE9A092781, OE9A093381, OE9A093589, OE9A095151, OE9A095584, OE9A095590, OE9A097265, OE9A098038, OE9A100717, OE9A101115, OE9A103649, OE9A103806, OE9A104067, OE9A104216, OE9A105032, OE9A105096, OE9A105164, OE9A106993, OE9A107590, OE9A107658, OE9A109212, OE9A111506, OE9A115775, OE9A117569, OE9A117723, OE9A118358, OE9A119459, OE9A121807